Organism: Desulfocapsa sulfexigens DSM 10523, genome GCF_000341395.1 (Thermodesulfobacteriota); 3 of 4 orthologous groups of one pathway present.

- ProB, Glutamate 5-kinase (COG0263; EC 2.7.2.11): UWK_RS13940 (WP_015405027.1, 388 aa)
  L-glutamate + ATP = L-glutamyl 5-phosphate + ADP
- ProA, Gamma-glutamyl phosphate reductase (COG0014; EC 1.2.1.41): UWK_RS13945 (WP_015405028.1, 419 aa)
  L-glutamate 5-semialdehyde + phosphate + NADP(+) = L-glutamyl 5-phosphate + NADPH + H(+)
- ProC, Pyrroline-5-carboxylate reductase (COG0345; EC 1.5.1.2): UWK_RS11665 (WP_015404576.1, 271 aa)
  (1) L-proline + NAD(+) = (S)-1-pyrroline-5-carboxylate + NADH + 2 H(+). (2) L-proline + NADP(+) = (S)-1-pyrroline-5-carboxylate + NADPH + 2 H(+)
Not found in this genome: OCDMu (COG2423)

Pathway or system: Proline biosynthesis.
